Cellular respiration > tricarboxylic acid cycle > succinate dehydrogenase complex > components
Setaria italica, MapMan bin assignment (PLAZA 5.0)

Identifier: 2.3.6.1
Parent bin: Cellular respiration > tricarboxylic acid cycle > succinate dehydrogenase complex
Child terms with annotated genes: Cellular respiration > tricarboxylic acid cycle > succinate dehydrogenase complex > components > flavoprotein component SDH1 (2); Cellular respiration > tricarboxylic acid cycle > succinate dehydrogenase complex > components > iron-sulphur component SDH2 (2); Cellular respiration > tricarboxylic acid cycle > succinate dehydrogenase complex > components > membrane-anchor component SDH3 (2); Cellular respiration > tricarboxylic acid cycle > succinate dehydrogenase complex > components > membrane-anchor component SDH4 (1); Cellular respiration > tricarboxylic acid cycle > succinate dehydrogenase complex > components > component SDH5 (1); Cellular respiration > tricarboxylic acid cycle > succinate dehydrogenase complex > components > component SDH6 (1); Cellular respiration > tricarboxylic acid cycle > succinate dehydrogenase complex > components > component SDH7 (1); Cellular respiration > tricarboxylic acid cycle > succinate dehydrogenase complex > components > component SDH8 (2)

Cellular respiration > tricarboxylic acid cycle > succinate dehydrogenase complex > components > flavoprotein component SDH1 (2):
- Seita.6G011500
- Seita.9G071400

Cellular respiration > tricarboxylic acid cycle > succinate dehydrogenase complex > components > iron-sulphur component SDH2 (2):
- Seita.2G188700
- Seita.6G081900

Cellular respiration > tricarboxylic acid cycle > succinate dehydrogenase complex > components > membrane-anchor component SDH3 (2):
Seita.7G016800, Seita.2G334700

Cellular respiration > tricarboxylic acid cycle > succinate dehydrogenase complex > components > membrane-anchor component SDH4 (1):
- Seita.3G267000

Cellular respiration > tricarboxylic acid cycle > succinate dehydrogenase complex > components > component SDH5 (1):
- Seita.5G365000

Cellular respiration > tricarboxylic acid cycle > succinate dehydrogenase complex > components > component SDH6 (1):
Seita.6G013600

Cellular respiration > tricarboxylic acid cycle > succinate dehydrogenase complex > components > component SDH7 (1):
Seita.2G194400

Cellular respiration > tricarboxylic acid cycle > succinate dehydrogenase complex > components > component SDH8 (2):
- Seita.2G287300
- Seita.4G013800
